Vesicle trafficking > exocytic trafficking
Trifolium pratense, MapMan bin assignment (PLAZA 5.0)

Identifier: 22.5
Parent bin: Vesicle trafficking
Child terms with annotated genes: Vesicle trafficking > exocytic trafficking > Exocyst complex (36); Vesicle trafficking > exocytic trafficking > exocytosis regulation (11); Vesicle trafficking > exocytic trafficking > secretory vesicle trafficking (6)

Vesicle trafficking > exocytic trafficking > Exocyst complex (36):
- TPR.G8898
- TPR.G15746
- TPR.G16260
- TPR.G27412
- TPR.G13114
- TPR.G27407
- TPR.G19775
- TPR.G20981
- TPR.G12055
- TPR.G40854
- TPR.G8171
- TPR.G34300
- TPR.G8555
- TPR.G16755
- TPR.G40182
- TPR.G21815
- TPR.G15719
- TPR.G31331
- TPR.G32679
- TPR.G10769
- TPR.G33443
- TPR.G5664
- TPR.G27408
- TPR.G36656
- TPR.G2785
- TPR.G8817
- TPR.G25703
- TPR.G19209
- TPR.G27413
- TPR.G9601
- TPR.G37742
- TPR.G17762
- TPR.G27406
- TPR.G27771
- TPR.G12259
- TPR.G38786

Vesicle trafficking > exocytic trafficking > exocytosis regulation (11):
- TPR.G21593
- TPR.G21651
- TPR.G21668
- TPR.G2381
- TPR.G24218
- TPR.G32400
- TPR.G32677
- TPR.G35553
- TPR.G36834
- TPR.G6935
- TPR.G84

Vesicle trafficking > exocytic trafficking > secretory vesicle trafficking (6):
- TPR.G2625
- TPR.G5416
- TPR.G31863
- TPR.G33220
- TPR.G33040
- TPR.G31045
